# Arginine and proline metabolism - Pseudogulbenkiania sp. NH8B
KEGG pathway pse00330
Organism: Pseudogulbenkiania sp. NH8B (Prokaryotes > Bacteria > Betaproteobacteria > Pseudogulbenkiania)
The steps and any description are KEGG's general ones. This genome's genes are matched to them by orthology.
Class: Metabolism > Amino acid metabolism

Arginine succinyltransferase pathway, arginine => glutamate (module M00879, complete in this genome)
Step 1: L-Arginine => N2-Succinyl-L-arginine. Succinyl-CoA + L-Arginine <=> CoA + N2-Succinyl-L-arginine (R00832, EC 2.3.1.109). Catalysed by arginine N-succinyltransferase: NH8B_2841, NH8B_2842, NH8B_2143, NH8B_2144.
Step 2: N2-Succinyl-L-arginine => N2-Succinyl-L-ornithine. N2-Succinyl-L-arginine + 2 H2O <=> N2-Succinyl-L-ornithine + CO2 + 2 Ammonia (R04189, EC 3.5.3.23). Catalysed by succinylarginine dihydrolase: NH8B_2839.
Step 3: N2-Succinyl-L-ornithine => N-Succinyl-L-glutamate 5-semialdehyde. N2-Succinyl-L-ornithine + 2-Oxoglutarate <=> N-Succinyl-L-glutamate 5-semialdehyde + L-Glutamate (R04217, EC 2.6.1.81). Catalysed by succinylornithine aminotransferase: NH8B_2142, NH8B_2843.
Step 4: N-Succinyl-L-glutamate 5-semialdehyde => N-Succinyl-L-glutamate. N-Succinyl-L-glutamate 5-semialdehyde + NAD+ + H2O <=> N-Succinyl-L-glutamate + NADH + H+ (R05049, EC 1.2.1.71). Catalysed by succinylglutamic semialdehyde dehydrogenase: NH8B_2840, NH8B_2145.
Step 5: N-Succinyl-L-glutamate => L-Glutamate. N-Succinyl-L-glutamate + H2O <=> L-Glutamate + Succinate (R00411, EC 3.5.1.96). Catalysed by succinylglutamate desuccinylase: NH8B_1539.

Proline biosynthesis, glutamate => proline (module M00015, complete in this genome)
Step 1: L-Glutamate => L-Glutamyl 5-phosphate. ATP + L-Glutamate <=> ADP + L-Glutamyl 5-phosphate (R00239, EC 2.7.2.11). Catalysed by glutamate 5-kinase: proB (NH8B_0326).
Step 2: L-Glutamyl 5-phosphate => L-Glutamate 5-semialdehyde. L-Glutamate 5-semialdehyde + Orthophosphate + NADP+ <=> L-Glutamyl 5-phosphate + NADPH + H+ (R03313, EC 1.2.1.41). Catalysed by glutamate-5-semialdehyde dehydrogenase: NH8B_0213.
Step 3: L-Glutamate 5-semialdehyde <=> (S)-1-Pyrroline-5-carboxylate. L-Glutamate 5-semialdehyde <=> (S)-1-Pyrroline-5-carboxylate + H2O (R03314). Non-enzymatic.
Step 4: (S)-1-Pyrroline-5-carboxylate <=> L-Proline. L-Proline + NADP+ <=> (S)-1-Pyrroline-5-carboxylate + NADPH + H+ (R01251, EC 1.5.1.2). Catalysed by pyrroline-5-carboxylate reductase: NH8B_4003.

Proline degradation, proline => glutamate (module M00970, complete in this genome)
Step 1: L-Proline => (S)-1-Pyrroline-5-carboxylate. L-Proline + Quinone <=> (S)-1-Pyrroline-5-carboxylate + Hydroquinone (R01253, EC 1.5.5.2). Catalysed by RHH-type transcriptional regulator, proline utilization regulon repressor / proline dehydrogenase / delta 1-pyrroline-5-carboxylate dehydrogenase: pduQ (NH8B_3038).
Step 2: (S)-1-Pyrroline-5-carboxylate <=> L-Glutamate 5-semialdehyde. L-Glutamate 5-semialdehyde <=> (S)-1-Pyrroline-5-carboxylate + H2O (R03314). Non-enzymatic.
Step 3: L-Glutamate 5-semialdehyde => L-Glutamate. L-Glutamate 5-semialdehyde + NADP+ + H2O <=> L-Glutamate + NADPH + H+ (R13148, EC 1.2.1.88). Catalysed by RHH-type transcriptional regulator, proline utilization regulon repressor / proline dehydrogenase / delta 1-pyrroline-5-carboxylate dehydrogenase: pduQ.

Polyamine biosynthesis, arginine => agmatine => putrescine => spermidine (module M00133, partly present)
Step 1: L-Arginine => Agmatine. L-Arginine <=> Agmatine + CO2 (R00566, EC 4.1.1.19). Catalysed by arginine decarboxylase: NH8B_3567; arginine decarboxylase: NH8B_1547, NH8B_2586.
Step 2: Agmatine => Putrescine. Agmatine + H2O <=> Putrescine + Urea (R01157, EC 3.5.3.11). Catalysed by agmatinase: speB (NH8B_2201), speB (NH8B_3920).
Step 3: New starting compound: S-Adenosyl-L-methionine => S-Adenosylmethioninamine. Reaction R00178. No gene is listed for this step.
Step 4: S-Adenosylmethioninamine + Putrescine => Spermidine. S-Adenosylmethioninamine + Putrescine <=> 5'-Methylthioadenosine + Spermidine (R01920, EC 2.5.1.16). Catalysed by spermidine synthase: NH8B_0412.

GABA biosynthesis, prokaryotes, putrescine => GABA (module M00136, partly present)
Step 1: Putrescine => gamma-L-Glutamylputrescine. Reaction R07414. No gene is listed for this step.
Step 2: gamma-L-Glutamylputrescine => gamma-Glutamyl-gamma-aminobutyraldehyde. gamma-L-Glutamylputrescine + H2O + Oxygen <=> gamma-Glutamyl-gamma-aminobutyraldehyde + Ammonia + Hydrogen peroxide (R07415, EC 1.4.3.-). Catalysed by gamma-glutamylputrescine oxidase: NH8B_0533, NH8B_3611.
Step 3: gamma-Glutamyl-gamma-aminobutyraldehyde => 4-(L-gamma-Glutamylamino)butanoate. gamma-Glutamyl-gamma-aminobutyraldehyde + NAD+ + H2O <=> 4-(L-gamma-Glutamylamino)butanoate + NADH + H+ (R07417, EC 1.2.1.99). Catalysed by 4-(gamma-glutamylamino)butanal dehydrogenase: NH8B_0523, NH8B_2312, NH8B_2475. Alternatively: gamma-Glutamyl-gamma-aminobutyraldehyde + NADP+ + H2O <=> 4-(L-gamma-Glutamylamino)butanoate + NADPH + H+ (R07418, EC 1.2.1.99). Catalysed by 4-(gamma-glutamylamino)butanal dehydrogenase: NH8B_0523, NH8B_2312, NH8B_2475.
Step 4: 4-(L-gamma-Glutamylamino)butanoate => 4-Aminobutanoate. Reaction R07419. No gene is listed for this step.

Further reactions
  (S)-1-Pyrroline-5-carboxylate <=> L-Proline. L-Proline + NAD+ <=> (S)-1-Pyrroline-5-carboxylate + NADH + H+ (R01248, EC 1.5.1.2). Catalysed by pyrroline-5-carboxylate reductase: NH8B_4003.
  Putrescine => 4-Aminobutyraldehyde. Putrescine + Pyruvate <=> 4-Aminobutyraldehyde + L-Alanine (R08714, EC 2.6.1.113). Catalysed by putrescine---pyruvate transaminase: NH8B_2307, NH8B_0528.
  Creatine => Urea + Sarcosine. Creatine + H2O <=> Sarcosine + Urea (R01566, EC 3.5.3.3). Catalysed by creatinase: NH8B_1341.
  Creatinine <=> Creatine. Creatinine + H2O <=> Creatine (R01884, EC 3.5.2.10). Catalysed by creatinine amidohydrolase: NH8B_1352.
  L-Glutamate 5-semialdehyde => L-Glutamate. L-Glutamate 5-semialdehyde + NAD+ + H2O <=> L-Glutamate + NADH + H+ (R00245, EC 1.2.1.88). Catalysed by RHH-type transcriptional regulator, proline utilization regulon repressor / proline dehydrogenase / delta 1-pyrroline-5-carboxylate dehydrogenase: pduQ.
  (S)-1-Pyrroline-5-carboxylate => L-Glutamate. (S)-1-Pyrroline-5-carboxylate + NAD+ + 2 H2O <=> L-Glutamate + NADH + H+ (R00707, EC 1.2.1.88). Catalysed by RHH-type transcriptional regulator, proline utilization regulon repressor / proline dehydrogenase / delta 1-pyrroline-5-carboxylate dehydrogenase: pduQ.
  L-1-Pyrroline-3-hydroxy-5-carboxylate => Hydroxyproline. Hydroxyproline + NAD+ <=> L-1-Pyrroline-3-hydroxy-5-carboxylate + NADH + H+ (R03291, EC 1.5.1.2). Catalysed by pyrroline-5-carboxylate reductase: NH8B_4003.
  L-1-Pyrroline-3-hydroxy-5-carboxylate => Hydroxyproline. Hydroxyproline + NADP+ <=> L-1-Pyrroline-3-hydroxy-5-carboxylate + NADPH + H+ (R03293, EC 1.5.1.2). Catalysed by pyrroline-5-carboxylate reductase: NH8B_4003.
  L-4-Hydroxyglutamate semialdehyde => L-erythro-4-Hydroxyglutamate. L-erythro-4-Hydroxyglutamate + NADH + H+ <=> L-4-Hydroxyglutamate semialdehyde + NAD+ + H2O (R05051, EC 1.2.1.88). Catalysed by RHH-type transcriptional regulator, proline utilization regulon repressor / proline dehydrogenase / delta 1-pyrroline-5-carboxylate dehydrogenase: pduQ.
  L-1-Pyrroline-3-hydroxy-5-carboxylate => L-erythro-4-Hydroxyglutamate. L-1-Pyrroline-3-hydroxy-5-carboxylate + NAD+ + 2 H2O <=> L-erythro-4-Hydroxyglutamate + NADH + H+ (R04444, EC 1.2.1.88). Catalysed by RHH-type transcriptional regulator, proline utilization regulon repressor / proline dehydrogenase / delta 1-pyrroline-5-carboxylate dehydrogenase: pduQ.
  L-1-Pyrroline-3-hydroxy-5-carboxylate => L-erythro-4-Hydroxyglutamate. L-1-Pyrroline-3-hydroxy-5-carboxylate + NADP+ + 2 H2O <=> L-erythro-4-Hydroxyglutamate + NADPH + H+ (R04445, EC 1.2.1.88). Catalysed by RHH-type transcriptional regulator, proline utilization regulon repressor / proline dehydrogenase / delta 1-pyrroline-5-carboxylate dehydrogenase: pduQ.
  L-Proline <=> D-Proline (R01255, EC 5.1.1.4). Catalysed by proline racemase: NH8B_1453, NH8B_2517.
  1-Pyrroline-2-carboxylate => L-Proline. L-Proline + NAD+ <=> 1-Pyrroline-2-carboxylate + NADH + H+ (R01246, EC 1.5.1.1). Catalysed by 1-piperideine-2-carboxylate/1-pyrroline-2-carboxylate reductase [NAD(P)H]: NH8B_0270.
  1-Pyrroline-2-carboxylate => L-Proline. L-Proline + NADP+ <=> 1-Pyrroline-2-carboxylate + NADPH + H+ (R01249, EC 1.5.1.1). Catalysed by 1-piperideine-2-carboxylate/1-pyrroline-2-carboxylate reductase [NAD(P)H]: NH8B_0270.
  Peptide => L-Proline. Peptide + H2O <=> L-Proline + Peptide (R00135, EC 3.4.11.5). Catalysed by proline iminopeptidase: NH8B_3907.

Modules complete in this genome
  Proline biosynthesis, glutamate => proline (M00015)
  Arginine succinyltransferase pathway, arginine => glutamate (M00879)
  Proline degradation, proline => glutamate (M00970)
